Organism: Homo sapiens

Components:
TREML2 (Trem-like transcript 2 protein, UniProt Q5T2D2)
CAMK1D (Calcium/calmodulin-dependent protein kinase type 1D, UniProt Q8IU85)
CAMK1G (Calcium/calmodulin-dependent protein kinase type 1G, UniProt Q96NX5)

hu.MAP: huMAP3_10463.1
Evidence: machine learning method evidence used in automatic assertion (ECO:0008004)

Complex: Predicted complex CAMK1D-CAMK1G-TREML2
Complex Portal accession: CPX-19468